Organism: Emiliania huxleyi CCMP1516. Proteins placed by automatic annotation (unreviewed entries).

Sub-pathway: AMP from IMP
Step 1 of 2: adenylosuccinate synthase (EC 6.3.4.4). Genes: EMIHUDRAFT_457202 (A0A0D3JV35)
  IMP + L-aspartate + GTP = N(6)-(1,2-dicarboxyethyl)-AMP + GDP + phosphate + 2 H(+) [RHEA:15753]

Pathway: AMP biosynthesis via de novo pathway (purine metabolism) in Emiliania huxleyi CCMP1516.
